Riboflavin biosynthesis in Halostreptopolyspora alba

Class: Cofactor biosynthesis. Proteins placed by automatic annotation (unreviewed entries).

Sub-pathway: 2-hydroxy-3-oxobutyl phosphate from D-ribulose 5-phosphate
Step 1 of 1: 3,4-dihydroxy-2-butanone-4-phosphate synthase (EC 4.1.99.12); GTP cyclohydrolase II (EC 3.5.4.25). Genes: ribBA (EFW17_04205, A0A3N0EEW9)
  D-ribulose 5-phosphate = (2S)-2-hydroxy-3-oxobutyl phosphate + formate + H(+) [RHEA:18457]
  GTP + 4 H2O = 2,5-diamino-6-hydroxy-4-(5-phosphoribosylamino)-pyrimidine + formate + 2 phosphate + 3 H(+) [RHEA:23704]

Sub-pathway: riboflavin from 2-hydroxy-3-oxobutyl phosphate and 5-amino-6-(D-ribitylamino)uracil
Step 1 of 2: 6,7-dimethyl-8-ribityllumazine synthase (EC 2.5.1.78). Genes: ribH (EFW17_04210, A0A3N0EFG1)
  (2S)-2-hydroxy-3-oxobutyl phosphate + 5-amino-6-(D-ribitylamino)uracil = 6,7-dimethyl-8-(1-D-ribityl)lumazine + phosphate + 2 H2O + H(+) [RHEA:26152]

Not placed at a step:
Other members. Genes: EFW17_20085 (A0A3N0E302)
